Carbohydrate-active enzymes of one genome, by CAZy family (JGI protein ids).
Glycoside Hydrolases (GH) in 224 proteins; GlycosylTransferases (GT) in 96 proteins; Polysaccharide Lyases (PL) in 9 proteins; Carbohydrate Esterases (CE) in 34 proteins; Auxiliary Activitys (AA) in 107 proteins; Carbohydrate-Binding Modules (CBM) in 73 proteins

GH1
  321452
GH2
  340581
  364145
  287046
  377512
  314644
  384073
  220290
GH3
  346760
  235595
  324910
  318427
  355275
  352554
  356232
  244696
  371680
  95564
  396209
  152513
GH5
  269105
  47603
  338591
  358128
  152220
  311379
  147507
  375221
  68585
  323378
  340751
  390523
GH6
  353404
  338498
GH6+CBM1
  273900
GH7
  396894
  303112
  367657
  282968
  139294
GH7+CBM1
  97688
GH10
  232710
  396027
  365104
  307171
  222253
  385076
GH10+CBM1
  23909
GH11
  394402
  395431
  356649
  392314
  344453
GH11+CBM1
  334360
GH12
  145146
  144291
GH13
  35296
  355470
  357967
  131777
  219253
GH13+CBM20
  281281
GH13+GH133
  23251
GH13+GT5
  35269
  33061
GH15
  327499
GH15+CBM20
  57577
  246442
GH16
  369878
  353734
  399218
  302186
  265528
  315287
  373577
  382871
  94745
  337864
  49185
  274701
  335028
GH17
  20598
  62368
  27396
  336810
  342795
GH18
  350219
  114431
  361982
  383487
  358216
  329213
  396117
  320359
  133133
GH18+CBM1
  382808
GH18+CBM50
  319644
GH20
  95130
GH24
  118103
GH27
  350922
  363205
GH30
  223702
  284503
  273616
GH31
  114104
  303527
  380287
  221523
  318229
GH35
  344621
GH36
  366073
GH37
  45276
  323388
GH38
  343054
GH43
  235325
  346670
  9291
  217971
  220854
GH43+CBM35
  347652
  311212
GH43+CBM42
  394931
GH43+CBM91
  248512
  350471
GH43+CBMnc
  314510
GH45
  215376
  216869
GH45+CBM1
  305604
GH47
  323566
  327457
  304871
  128903
  214585
  393624
  374098
  313479
  237500
GH51
  99717
GH53
  363258
GH55
  363204
  312281
  315359
  325503
  318307
  394499
  347429
  276854
GH62
  347641
GH62+CBM1
  366506
GH63
  367511
GH64
  331955
GH67
  143047
GH71
  315782
  28202
GH71+CBM24+CBM24
  280523
GH72
  244129
  309479
  50093
  112816
  3592
GH72+CBM43
  138306
GH74+CBM1
  334725
GH75
  127294
GH76
  393514
  385430
  379006
  328059
  35327
  45611
  146275
  333050
  345637
  44647
GH78
  345175
GH79
  50914
  233562
  252787
  227769
GH81
  383465
GH92
  215728
  282599
GH93
  299926
  390865
  330074
  384116
GH94
  148283
GH105
  276941
GH114
  140945
GH115
  350043
  232865
  306440
GH125
  272671
  312378
  267927
GH128
  355286
  43996
  351707
GH131
  213350
GH131+CBM1
  351442
GH132
  354209
  299377
GH135
  396349
GH152
  226058
GH154
  350022
GHnc
  3388
  17648
  286195
  284493
  25712
  358862
  236518
GT1
  323663
  53490
  261210
  297499
  231660
  323489
  150941
  235274
  123048
GT2
  150480
  307075
  365660
  61312
  154060
  230429
  280771
  233239
  217556
  229568
  108261
  157029
  360345
  300250
  17550
GT3
  307956
GT4
  367606
  271665
  140828
  397007
  309460
  26569
GT8
  377506
  232525
  269795
  232527
GT15
  320884
  357041
  37116
  58739
  218011
GT17
  324464
GT20
  63887
  47246
  122628
GT21
  280852
GT22
  395483
  239615
  269884
  372374
GT24
  99726
GT31
  257551
  307258
  379935
GT32
  145110
  358020
  348312
  48728
  300869
GT33
  379115
GT34
  3111
  108435
GT35
  16957
GT39
  308780
  327162
  326264
GT41
  117673
GT48
  115262
GT50
  346577
GT55
  58503
GT57
  95299
  102449
GT58
  66920
GT59
  364903
GT62
  313130
  25787
  50505
GT66
  267551
GT69
  65656
  39433
  329335
GT76
  314572
GT90
  391572
  365982
  339478
GT139
  314656
GTnc
  324696
  319794
  219011
  113863
  386834
  325803
  244293
  245399
  225346
PL1
  276129
  380291
  236438
  384915
PL3
  231715
  231475
PL4
  28179
PL35
  287042
PL42
  394431
CE1
  357061
  241414
  222429
  383719
  384715
CE1+CBM1
  139918
  358000
CE3
  112563
  306158
CE3+CBM1
  393564
CE4
  374984
  27112
  121831
CE5
  390383
  224629
  384861
  331815
  373910
  305961
CE5+CBM1
  381105
CE8
  383381
CE9
  152499
CE12
  224345
CE15
  231618
  394441
  280632
CE16
  44654
CEnc
  305760
AA1
  282919
  315304
  138035
  325118
  397908
  386025
  303344
  270126
  380594
  220671
  111841
  73002
  300128
  383269
AA2
  383064
  228054
AA3
  365246
  118321
  304656
  349786
  275014
  308425
  366682
  283868
  111616
  227293
  351569
  390891
  216977
  365281
  371701
  278876
  277898
  370954
  229888
  287548
  245129
  394507
  111250
  97402
  146773
  396904
  238381
  328494
AA4
  364141
  385685
  346478
  112633
AA5
  347859
  237311
AA6
  123662
AA7
  388045
  138450
AA8
  282392
  226739
  340589
  305875
  225486
  386368
AA8+AA3
  228907
AA8+AA3+CBM1
  231171
AA9
  276171
  279876
  237493
  110087
  379645
  228902
  255382
  367239
  367144
  397244
  335062
  219596
  347635
  276138
  233747
  280225
  373561
  398106
  276983
  364149
  38886
  336950
  280918
  230242
AA9+CBM1
  392925
  224222
  394493
  229537
  371842
  229240
  390823
  199373
AA11
  363566
  345702
  340971
  212905
  43557
AA12
  268405
  217966
  128907
  390161
AA13+CBM20
  338592
AA14
  385017
AA16
  337351
CBM1
  148342
  329016
CBM1+CE15
  129001
CBM1+CE16
  306409
CBM1+GH10
  393818
CBM1+GH5
  381061
CBM1+GH6
  128552
CBM13
  307920
CBM18
  307144
CBM18+CBM18+CBM18
  344517
CBM18+CBM18+GH18
  302020
CBM18+CE4
  303639
CBM18+CE4+CBM18
  140006
CBM18+CE4+CBM18+CBM18
  319785
CBM18+GH16
  58650
CBM18+GH18
  98622
CBM18+GH18+CBM18+CBM18
  214972
CBM21
  227373
CBM35+GH26
  392740
CBM48
  151302
CBM48+GH13
  352634
CBM50
  353613
  243880
  254399
  318437
  330156
CBM50+CBM50
  339383
CBM50+CBM50+CBM50
  302021
  336336
CBM50+CBM50+CBM50+CBM18+GH18
  31799
CBM50+CBM50+CBM50+GH18
  368290
CBM50+CBM50+GH18
  368572
CBM52
  317524
  397739
CBM87+CE18
  140979
CBMnc
  71077
  227589

This is Cercophora samala CBS 307.81 v1.0 (Cersam1).